CoA synthesis in Clostridium citroniae WAL 17108
Subsystem of AGORA2 Clostridium citroniae WAL 17108, a genome-scale metabolic model of Clostridium citroniae WAL 17108, version 2.01. It holds 10 reactions and 12 genes.

1. 2 dehydropantoate formaldehyde lyase 3 methyl 2 oxobutanoate forming (2DHPL)
   2-Dehydropantoate <=> 3-methyl-2-oxobutanoate + formaldehyde  (cytosol)
   Genes: g.27477.CDS.539

2. acyl-carrier protein synthase (ACPS1), EC 2.7.8.7
   apoprotein + CoA => acyl carrier protein + H+ + adenosine 3,5-bismonophosphate(4-)  (cytosol)
   Genes: g.27477.CDS.4913

3. 2-dehydropantoate 2-reductase (DPR), EC 1.1.1.169
   2-Dehydropantoate + H+ + NADPH => NADP+ + (R)-Pantoate  (cytosol)
   Genes: 742733.3.1757.peg or 742733.3.4287.peg or 742733.3.4340.peg or 742733.3.4386.peg or 742733.3.5235.peg

4. Pantothenate Kinase (PNTK), EC 2.7.1.33
   ATP + (R)-Pantothenate => D-4-Phosphopantothenate + ADP + H+  (cytosol)
   Genes: 742733.3.3303_9.peg

5. Phosphopantothenate-Cysteine Ligase (PPNCL3), EC 6.3.2.-, 6.3.2.5
   D-4-Phosphopantothenate + ATP + L-cysteine => N-((R)-4-Phosphopantothenoyl)-L-cysteine + AMP + H+ + Diphosphate  (cytosol)
   Genes: 742733.3.peg.3304

6. Phosphopantothenoylcysteine Decarboxylase (PPCDC), EC 4.1.1.36
   N-((R)-4-Phosphopantothenoyl)-L-cysteine + H+ => CO2 + Pantetheine 4-phosphate  (cytosol)
   Genes: 742733.3.3304.peg

7. Phosphopantetheine Adenylyltransferase (Ec 2.7.7.3) (PTPAT)
   ATP + H+ + Pantetheine 4-phosphate => Dephospho-CoA + Diphosphate  (cytosol)
   Genes: 742733.3.3660_15.peg

8. Dephospho Coenzyme A Kinase (DPCOAK), EC 2.7.1.24
   ATP + Dephospho-CoA => ADP + CoA + H+  (cytosol)
   Genes: 742733.3.5877_12.peg

9. ATP:Pantothenate 4-Phosphotransferase (r0578), EC 2.7.1.33
   ATP + pantetheine <=> ADP + H+ + Pantetheine 4-phosphate  (cytosol)
   Genes: 742733.3.3303_9.peg

10. (R)-4-Phosphopantothenate:L-Cysteine Ligase Ec:6.3.2.5 (r0671)
   D-4-Phosphopantothenate + CTP + L-cysteine => N-((R)-4-Phosphopantothenoyl)-L-cysteine + CMP + H+ + Diphosphate  (cytosol)
   Genes: 742733.3.3304.peg

Genes: g.27477.CDS.539, g.27477.CDS.4913, 742733.3.5877_12.peg, 742733.3.1757.peg, 742733.3.4287.peg, 742733.3.4340.peg, 742733.3.4386.peg, 742733.3.5235.peg, 742733.3.3303_9.peg, 742733.3.3304.peg, 742733.3.peg.3304, 742733.3.3660_15.peg